RNA processing > organelle machinery > RNA modification > tRNA modification > MnmA pathway > tRNA thiouridylase
Quercus lobata, MapMan bin assignment (PLAZA 5.0)

Identifier: 16.11.3.1.1.1
Parent bin: RNA processing > organelle machinery > RNA modification > tRNA modification > MnmA pathway

Genes assigned to this bin (1):
- QL01p004788
